Ubiquinone biosynthesis in Methylobacillus flagellatus KT

Class: Cofactor biosynthesis. Proteins placed by automatic annotation (unreviewed entries).

Member: 2-methoxy-6-polyprenyl-1,4-benzoquinol methylase (EC 2.1.1.201); demethylmenaquinone methyltransferase (EC 2.1.1.163). Genes: ubiE (Mfla_0698, Q1H3H1)
  a 2-methoxy-6-(all-trans-polyprenyl)benzene-1,4-diol + S-adenosyl-L-methionine = a 5-methoxy-2-methyl-3-(all-trans-polyprenyl)benzene-1,4-diol + S-adenosyl-L-homocysteine + H(+) [RHEA:28286]
  a 2-demethylmenaquinol + S-adenosyl-L-methionine = a menaquinol + S-adenosyl-L-homocysteine + H(+) [RHEA:42640]
Member: 3-demethylubiquinol 3-O-methyltransferase (EC 2.1.1.64); 2-polyprenyl-6-hydroxyphenol methylase (EC 2.1.1.222). Genes: ubiG (Mfla_1576, Q1H0Z3)
  a 3-demethylubiquinol + S-adenosyl-L-methionine = a ubiquinol + S-adenosyl-L-homocysteine + H(+) [RHEA:44380]
  a 3-(all-trans-polyprenyl)benzene-1,2-diol + S-adenosyl-L-methionine = a 2-methoxy-6-(all-trans-polyprenyl)phenol + S-adenosyl-L-homocysteine + H(+) [RHEA:31411]
Other members. Genes: ubiK (Mfla_2511, Q1GYB1), Mfla_2503 (Q1GYB9), Mfla_2145 (Q1GZC5), Mfla_2144 (Q1GZC6), ubiJ (Mfla_0697, Q1H3H2), Mfla_0696 (Q1H3H3)
